Organism: Sequoiadendron giganteum
Source: MapMan bin assignment (PLAZA 5.0)

Genes assigned to this bin (1):
- SEGI_00537

MapMan bin: Carbohydrate metabolism > nucleotide sugar biosynthesis > UDP-N-acetylglucosamine biosynthesis > de novo biosynthesis > N-acetylglucosamine-phosphate mutase
Identifier: 3.13.9.1.3
Parent bin: Carbohydrate metabolism > nucleotide sugar biosynthesis > UDP-N-acetylglucosamine biosynthesis > de novo biosynthesis
